Adenosylcobalamin biosynthesis in Nostoc edaphicum CCNP1411

Class: Cofactor biosynthesis. Proteins placed by automatic annotation (unreviewed entries).

Sub-pathway: cob(II)yrinate a,c-diamide from sirohydrochlorin (anaerobic route)
Step 6 of 10: cobalt-precorrin-5B (C(1))-methyltransferase (EC 2.1.1.195). Genes: cbiD (HUN01_30415, A0A7D7LKR5)
  Co-precorrin-5B + S-adenosyl-L-methionine = Co-precorrin-6A + S-adenosyl-L-homocysteine [RHEA:26285]
Step 10 of 10: cobyrinate a,c-diamide synthase (glutamine-hydrolyzing) (EC 6.3.5.11). Genes: cbiA (HUN01_10295, A0A7D7QIP4)
  cob(II)yrinate + 2 L-glutamine + 2 ATP + 2 H2O = cob(II)yrinate a,c diamide + 2 L-glutamate + 2 ADP + 2 phosphate + 2 H(+) [RHEA:26289]

Sub-pathway: adenosylcobalamin from cob(II)yrinate a,c-diamide
Step 5 of 7: adenosylcobinamide-phosphate guanylyltransferase (EC 2.7.7.62); adenosylcobinamide kinase (EC 2.7.1.156). Genes: cobU (HUN01_27715, A0A7D7LHW6)
  adenosylcob(III)inamide phosphate + GTP + H(+) = adenosylcob(III)inamide-GDP + diphosphate [RHEA:22712]
  adenosylcob(III)inamide + GTP = adenosylcob(III)inamide phosphate + GDP + H(+) [RHEA:15765]
  adenosylcob(III)inamide + ATP = adenosylcob(III)inamide phosphate + ADP + H(+) [RHEA:15769]
Step 7 of 7: adenosylcobinamide-GDP ribazoletransferase (EC 2.7.8.26). Genes: cobS (HUN01_09485, A0A7D7QF64)
  alpha-ribazole + adenosylcob(III)inamide-GDP = adenosylcob(III)alamin + GMP + H(+) [RHEA:16049]
  alpha-ribazole 5'-phosphate + adenosylcob(III)inamide-GDP = adenosylcob(III)alamin 5'-phosphate + GMP + H(+) [RHEA:23560]

Not placed at a step:
Member: threonine-phosphate decarboxylase (EC 4.1.1.81). Genes: HUN01_27295 (A0A7D7LE23)
  O-phospho-L-threonine + H(+) = (R)-1-aminopropan-2-yl phosphate + CO2 [RHEA:11492]
Member: tRNA (guanine(46)-N(7))-methyltransferase (EC 2.1.1.33). Genes: cbiT (HUN01_20750, A0A7D7QAG9)
  guanosine(46) in tRNA + S-adenosyl-L-methionine = N(7)-methylguanosine(46) in tRNA + S-adenosyl-L-homocysteine [RHEA:42708]
Other members. Genes: HUN01_28720 (A0A7D7LG61), HUN01_28725 (A0A7D7LIL8), HUN01_34565 (A0A7D7LKB0), cobJ (HUN01_07445, A0A7D7QCX1), cobM (HUN01_14450, A0A7D7QDJ5), cbiM (HUN01_04495, A0A7D7QHZ3), cobD (HUN01_06370, A0A7D7QIA6), cbiE (HUN01_28920, A0A7D7QIJ9), cbiN (HUN01_04500, A0A7D7QK93), HUN01_05965 (A0A7D7QKJ6), HUN01_08650 (A0A7D7QR65), cobQ (HUN01_22180, A0A7D7QUQ4)
